Xylan Metabolism in Pseudoxanthomonas dokdonensis DSM 21858
Subsystem of EMBL GEMs Pseudoxanthomonas dokdonensis DSM 21858, a genome-scale metabolic model of Pseudoxanthomonas dokdonensis DSM 21858. It holds 4 reactions and 3 genes.
The model file names no subsystems; reactions are grouped by the subsystem or pathway that their identifiers have in BiGG, VMH, KEGG or MetaCyc, so a group may be only a fragment of its pathway.

reaction | equation | compartment | EC | gene rule | PMID
GLCURS1: Alpha-glucuronidase, de-branching xylan | H2O + Xylan (4 backbone units, 1 glcur side chain) <-> D-Glucuronate + Xylotetraose | cytosol | - | WP_083487887.1 | -
XYLOS1: Exo-xylosidase | 3 H2O + Xylotetraose <-> 4 D-Xylose | cytosol | - | WP_057659738.1 | -
XYL2e: Xylanase (endo-acting) (extracellular) | H2O + Xylan (12 backbone units, 3 glcur side chain) -> Xylan (4 backbone units, 1 glcur side chain) + Xylan (8 backbone units, 2 glcur side chain) | extracellular space | - | WP_057659710.1 | -
XYLe: Xylanase (endo-acting) (extracellular) | H2O + Xylan (8 backbone units, 2 glcur side chain) -> 2 Xylan (4 backbone units, 1 glcur side chain) | extracellular space | - | WP_057659710.1 | -

Genes: WP_083487887.1, WP_057659710.1, WP_057659738.1